Pathway: Pentose and glucuronate interconversions - Formosa sp. Hel1_33_131
KEGG pathway for00040
Organism: Formosa sp. Hel1_33_131 (Prokaryotes > Bacteria > Bacteroidota > Formosa)
Projected from a reference pathway through KEGG orthologs, so not all of it need apply to this organism.
Class: Metabolism > Carbohydrate metabolism

Reactions
UDP-glucose <=> UDP-glucuronate. UDP-glucose + H2O + 2 NAD+ <=> UDP-glucuronate + 2 NADH + 2 H+ (R00286, EC 1.1.1.22). Catalysed by UDPglucose 6-dehydrogenase: FORMB_06590.
2,5-Dioxopentanoate => 2-Oxoglutarate. 2,5-Dioxopentanoate + NADP+ + H2O <=> 2-Oxoglutarate + NADPH + H+ (R00264, EC 1.2.1.26). Catalysed by 2,5-dioxopentanoate dehydrogenase: FORMB_08980.
D-Ribulose 5-phosphate <=> D-Xylulose 5-phosphate (R01529, EC 5.1.3.1). Catalysed by ribulose-phosphate 3-epimerase: FORMB_06420.
